Organism: Helianthus annuus
Source: MapMan bin assignment (PLAZA 5.0)

Subgroup 1 (216):
HanXRQChr00c0046g0571341, HanXRQChr00c0225g0572731, HanXRQChr01g0000831, HanXRQChr01g0011351, HanXRQChr01g0012671, HanXRQChr01g0012701, HanXRQChr01g0012711, HanXRQChr01g0013021, HanXRQChr01g0016241, HanXRQChr01g0017571, HanXRQChr01g0017731, HanXRQChr01g0019521, HanXRQChr01g0019961, HanXRQChr01g0023111, HanXRQChr02g0031741, HanXRQChr02g0034781, HanXRQChr02g0037561, HanXRQChr02g0038041, HanXRQChr02g0038301, HanXRQChr02g0041041, HanXRQChr02g0041891, HanXRQChr02g0044361, HanXRQChr02g0046621, HanXRQChr02g0048391, HanXRQChr02g0049671,
HanXRQChr02g0049981, HanXRQChr02g0051691, HanXRQChr02g0056181, HanXRQChr02g0057061, HanXRQChr02g0059251, HanXRQChr03g0067541, HanXRQChr03g0069011, HanXRQChr03g0078211, HanXRQChr03g0083141, HanXRQChr03g0084331, HanXRQChr03g0088011, HanXRQChr03g0091421, HanXRQChr04g0094951, HanXRQChr04g0094961, HanXRQChr04g0094971, HanXRQChr04g0094981, HanXRQChr04g0094991, HanXRQChr04g0095001, HanXRQChr04g0101321, HanXRQChr04g0105391, HanXRQChr04g0106881, HanXRQChr04g0108071, HanXRQChr04g0108891, HanXRQChr04g0110981, HanXRQChr04g0111851,
HanXRQChr04g0112671, HanXRQChr04g0114891, HanXRQChr04g0121481, HanXRQChr04g0122851, HanXRQChr04g0124861, HanXRQChr04g0127391, HanXRQChr04g0128081, HanXRQChr05g0131121, HanXRQChr05g0134191, HanXRQChr05g0135681, HanXRQChr05g0137011, HanXRQChr05g0137131, HanXRQChr05g0141001, HanXRQChr05g0147351, HanXRQChr05g0155241, HanXRQChr05g0155341, HanXRQChr05g0158201, HanXRQChr05g0160171, HanXRQChr06g0164131, HanXRQChr06g0166611, HanXRQChr06g0166621, HanXRQChr06g0171131, HanXRQChr06g0171181, HanXRQChr06g0175941, HanXRQChr06g0182371,
HanXRQChr07g0190071, HanXRQChr07g0192931, HanXRQChr07g0192941, HanXRQChr07g0192961, HanXRQChr07g0199311, HanXRQChr07g0201851, HanXRQChr07g0203181, HanXRQChr07g0203191, HanXRQChr07g0203651, HanXRQChr08g0207311, HanXRQChr08g0210621, HanXRQChr08g0210841, HanXRQChr08g0213601, HanXRQChr08g0227901, HanXRQChr08g0228271, HanXRQChr08g0229561, HanXRQChr08g0235141, HanXRQChr08g0235531, HanXRQChr08g0236231, HanXRQChr08g0236541, HanXRQChr08g0236911, HanXRQChr09g0238551, HanXRQChr09g0245091, HanXRQChr09g0245101, HanXRQChr09g0252051,
HanXRQChr09g0253521, HanXRQChr09g0253531, HanXRQChr09g0253771, HanXRQChr09g0255011, HanXRQChr09g0255551, HanXRQChr09g0255631, HanXRQChr09g0259351, HanXRQChr09g0260961, HanXRQChr09g0262021, HanXRQChr09g0264751, HanXRQChr09g0265161, HanXRQChr09g0265331, HanXRQChr09g0268111, HanXRQChr10g0280951, HanXRQChr10g0285411, HanXRQChr10g0293291, HanXRQChr10g0297561, HanXRQChr10g0299751, HanXRQChr10g0312051, HanXRQChr10g0313311, HanXRQChr11g0320801, HanXRQChr11g0325431, HanXRQChr11g0334781, HanXRQChr11g0338571, HanXRQChr12g0361921,
HanXRQChr12g0362041, HanXRQChr12g0362141, HanXRQChr12g0362221, HanXRQChr12g0375641, HanXRQChr12g0376661, HanXRQChr12g0378561, HanXRQChr12g0378601, HanXRQChr12g0378731, HanXRQChr12g0381991, HanXRQChr13g0391111, HanXRQChr13g0391891, HanXRQChr13g0393861, HanXRQChr13g0394351, HanXRQChr13g0394701, HanXRQChr13g0395651, HanXRQChr13g0395751, HanXRQChr13g0415021, HanXRQChr13g0417091, HanXRQChr13g0421941, HanXRQChr13g0426351, HanXRQChr14g0429291, HanXRQChr14g0430761, HanXRQChr14g0432481, HanXRQChr14g0439131, HanXRQChr14g0441011,
HanXRQChr14g0449721, HanXRQChr14g0452571, HanXRQChr14g0454461, HanXRQChr14g0454601, HanXRQChr14g0458891, HanXRQChr14g0459521, HanXRQChr14g0460381, HanXRQChr14g0462191, HanXRQChr14g0462201, HanXRQChr14g0462461, HanXRQChr15g0465131, HanXRQChr15g0467841, HanXRQChr15g0471881, HanXRQChr15g0474001, HanXRQChr15g0474231, HanXRQChr15g0475011, HanXRQChr15g0475421, HanXRQChr15g0475491, HanXRQChr15g0478191, HanXRQChr15g0478781, HanXRQChr15g0482231, HanXRQChr15g0482591, HanXRQChr15g0485621, HanXRQChr15g0487111, HanXRQChr15g0487641,
HanXRQChr15g0488341, HanXRQChr15g0489041, HanXRQChr15g0489051, HanXRQChr15g0491791, HanXRQChr15g0492051, HanXRQChr15g0495561, HanXRQChr16g0502911, HanXRQChr16g0503821, HanXRQChr16g0504041, HanXRQChr16g0506481, HanXRQChr16g0517151, HanXRQChr16g0517211, HanXRQChr16g0520281, HanXRQChr16g0520721, HanXRQChr16g0524511, HanXRQChr16g0530521, HanXRQChr16g0531711, HanXRQChr16g0532031, HanXRQChr17g0533421, HanXRQChr17g0534341, HanXRQChr17g0541101, HanXRQChr17g0541811, HanXRQChr17g0541821, HanXRQChr17g0541841, HanXRQChr17g0541861,
HanXRQChr17g0541871, HanXRQChr17g0542741, HanXRQChr17g0544261, HanXRQChr17g0545701, HanXRQChr17g0545981, HanXRQChr17g0546491, HanXRQChr17g0547591, HanXRQChr17g0548251, HanXRQChr17g0548321, HanXRQChr17g0552341, HanXRQChr17g0558761, HanXRQChr17g0559401, HanXRQChr17g0559711, HanXRQChr17g0567551, HanXRQChr17g0567561, HanXRQChr17g0570481

Subgroup 2 (49):
HanXRQChr05g0163341, HanXRQChr07g0186451, HanXRQChr09g0269871, HanXRQChr11g0342011, HanXRQChr09g0269301, HanXRQChr14g0441161, HanXRQChr09g0269341, HanXRQChr11g0342071, HanXRQChr15g0496221, HanXRQChr07g0192881, HanXRQChr16g0501791, HanXRQChr11g0342051, HanXRQChr17g0570451, HanXRQChr17g0560481, HanXRQChr04g0106321, HanXRQChr14g0459931, HanXRQChr09g0253971, HanXRQChr09g0271501, HanXRQChr02g0043811, HanXRQChr09g0269361, HanXRQChr01g0011131, HanXRQChr05g0152711, HanXRQChr07g0202681, HanXRQChr05g0147731, HanXRQChr05g0158651,
HanXRQChr01g0020591, HanXRQChr12g0354761, HanXRQChr09g0264541, HanXRQChr15g0467081, HanXRQChr02g0051131, HanXRQChr11g0339211, HanXRQChr09g0261611, HanXRQChr01g0027631, HanXRQChr13g0417761, HanXRQChr15g0467091, HanXRQChr08g0236891, HanXRQChr10g0319241, HanXRQChr09g0276211, HanXRQChr15g0484821, HanXRQChr01g0028801, HanXRQChr16g0505951, HanXRQChr02g0053371, HanXRQChr03g0088971, HanXRQChr17g0541071, HanXRQChr00c0588g0576321, HanXRQChr05g0155201, HanXRQChr09g0251431, HanXRQChr16g0503441, HanXRQChr09g0269271

Subgroup 3 (51):
HanXRQChr17g0554961, HanXRQChr16g0529111, HanXRQChr08g0214321, HanXRQChr05g0146701, HanXRQChr12g0374531, HanXRQChr16g0515291, HanXRQChr05g0144891, HanXRQChr16g0508091, HanXRQChr12g0364741, HanXRQChr09g0268631, HanXRQChr10g0280681, HanXRQChr16g0505181, HanXRQChr13g0389331, HanXRQChr01g0011641, HanXRQChr09g0240781, HanXRQChr17g0570811, HanXRQChr02g0058891, HanXRQChr11g0331641, HanXRQChr01g0024591, HanXRQChr17g0558531, HanXRQChr16g0511501, HanXRQChr10g0305491, HanXRQChr03g0090381, HanXRQChr01g0015021, HanXRQChr13g0396311,
HanXRQChr08g0224001, HanXRQChr14g0459421, HanXRQChr15g0467071, HanXRQChr13g0415631, HanXRQChr01g0022251, HanXRQChr05g0140571, HanXRQChr10g0303201, HanXRQChr08g0224011, HanXRQChr17g0567951, HanXRQChr16g0518631, HanXRQChr12g0375411, HanXRQChr01g0009621, HanXRQChr06g0172741, HanXRQChr08g0224361, HanXRQChr16g0532741, HanXRQChr11g0324551, HanXRQChr11g0321991, HanXRQChr03g0072181, HanXRQChr17g0537661, HanXRQChr11g0322001, HanXRQChr12g0380801, HanXRQChr15g0479691, HanXRQChr13g0408891, HanXRQChr03g0077891, HanXRQChr03g0062161,
HanXRQChr17g0538151

Subgroup 4 (13):
HanXRQChr09g0264401, HanXRQChr14g0462561, HanXRQChr15g0489571, HanXRQChr07g0195691, HanXRQChr16g0521811, HanXRQChr12g0365781, HanXRQChr15g0489581, HanXRQChr12g0381101, HanXRQChr05g0129261, HanXRQChr16g0532271, HanXRQChr09g0264411, HanXRQChr15g0482371, HanXRQChr03g0064181

MapMan bin: RNA biosynthesis > transcriptional regulation > MYB  transcription factor superfamily
Identifier: 15.5.2
Parent bin: RNA biosynthesis > transcriptional regulation
Child terms with annotated genes: RNA biosynthesis > transcriptional regulation > MYB  transcription factor superfamily > transcription factor (MYB) (216); RNA biosynthesis > transcriptional regulation > MYB  transcription factor superfamily > transcription factor (MYB-related) (49); RNA biosynthesis > transcriptional regulation > MYB  transcription factor superfamily > transcription factor (GARP) (51); RNA biosynthesis > transcriptional regulation > MYB  transcription factor superfamily > transcription factor (REVEILLE) (13)
